One subsystem of Gut microbiome atlas model msp_0988, a genome-scale metabolic model of unclassified Oscillibacter (metagenomic species pangenome msp_0988): 10 reactions.
The model file names no subsystems; reactions are grouped by the subsystem or pathway that their identifiers have in BiGG, VMH, KEGG or MetaCyc, so a group may be only a fragment of its pathway.

reaction | equation | compartment | EC | gene rule | PMID
UDP-N-acetylmuramoyl-L-alanyl-D-glutamate:L-lysine ligase | ATP + L-Lysine + UDP-N-acetylmuramoyl-L-alanyl-D-glutamate → ADP + Phosphate + H+ + UDP-N-acetylmuramoyl-L-alanyl-D-glutamyl-L-lysine | cytosol | 6.3.2.7 | - | -
UDP-N-acetylmuramoyl-L-alanyl-D-glutamyl-L-lysine:alanyl-D-alanine | ATP + Ala-Ala + UDP-N-acetylmuramoyl-L-alanyl-D-glutamyl-L-lysine → ADP + Phosphate + H+ + UDP-N-acetylmuramoyl-L-alanyl-D-glutamyl-L-lysyl-D-alanyl-D-alanine | cytosol | 6.3.2.10 | - | -
UDP-N-acetylmuramoyl-L-alanyl-D-glutamate:L-lysine ligase | ATP + L-Lysine + UDP-N-acetylmuramoyl-L-alanyl-D-glutamate → ADP + Phosphate + H+ + UDP-N-acetylmuramoyl-L-alanyl-gamma-D-glutamyl-L-lysine | cytosol | 6.3.2.7 | - | -
UDP-N-acetylmuramoyl-L-alanyl-D-glutamyl-L-lysine:alanyl-D-alanine | ATP + Ala-Ala + UDP-N-acetylmuramoyl-L-alanyl-gamma-D-glutamyl-L-lysine → ADP + Phosphate + H+ + UDPMurAc(oyl-L-Ala-D-gamma-Glu-L-Lys-D-Ala-D-Ala) | cytosol | 6.3.2.10 | - | -
UDPMurAc(oyl-L-Ala-D-gamma-Glu-L-Lys-D-Ala-D-Ala):undecaprenyl- | Undecaprenylphosphate + UDPMurAc(oyl-L-Ala-D-gamma-Glu-L-Lys-D-Ala-D-Ala) ⇌ UMP + MurAc(oyl-L-Ala-D-gamma-Glu-L-Lys-D-Ala-D-Ala)-diphospho- undecaprenol | cytosol | 2.7.8.13 | - | -
UDPMurAc(oyl-L-Ala-D-gamma-Glu-L-Lys-D-Ala-D-Ala):undecaprenyl- | Undecaprenylphosphate + UDP-N-acetylmuramoyl-L-alanyl-D-glutamyl-6-carboxy-L-lysyl-D-alanyl- D-alanine ⇌ UMP + Undecaprenyl-diphospho-N-acetylmuramoyl-L-alanyl-D-glutamyl-meso-2-6-diaminopimeloyl-D-alanyl-D-alanine | cytosol | 2.7.8.13 | - | -
UDP-N-acetylglucosamine-N-acetylmuramyl-(pentapeptide)pyrophosphoryl-undecaprenol N-acetylglucosamine transferase | UDP-N-acetylglucosamine + Undecaprenyl-diphospho-N-acetylmuramoyl-L-alanyl-D-glutamyl-meso-2-6-diaminopimeloyl-D-alanyl-D-alanine ⇌ UDP + Undecaprenyl-diphospho-N-acetylmuramoyl--N-acetylglucosamine-L-ala-D-glu-meso-2-6-diaminopimeloyl-D-ala-D-ala | cytosol | 2.4.1.227 | - | -
UDP-N-acetylglucosamine-N-acetylmuramyl-(pentapeptide)pyrophosphoryl-undecaprenol N-acetylglucosamine transferase | UDP-N-acetylglucosamine + MurAc(oyl-L-Ala-D-gamma-Glu-L-Lys-D-Ala-D-Ala)-diphospho- undecaprenol ⇌ UDP + Undecaprenyl-diphospho-N-acetylmuramoyl-(N-acetylglucosamine)-L-alanyl-gamma-D-glutamyl-L-lysyl-D-alanyl-D-alanine | cytosol | 2.4.1.227 | - | -
Undecaprenyl-diphospho-N-acetylmuramoyl-(N-acetylglucosamine)- | ATP + NH3 + Undecaprenyl-diphospho-N-acetylmuramoyl-(N-acetylglucosamine)-L-alanyl-gamma-D-glutamyl-L-lysyl-D-alanyl-D-alanine → ADP + Phosphate + H+ + Undecaprenyl-diphospho-N-acetylmuramoyl-(N-acetylglucosamine)-L-alanyl-D-isoglutaminyl-L-lysyl-D-alanyl-D-alanine | cytosol | 6.3.1.2 | - | -
Undecaprenyl-diphosphate phosphohydrolase | H2O + Bactoprenyl diphosphate → Phosphate + H+ + Undecaprenylphosphate | cytosol | 3.6.1.27 | - | -

Subsystem: Peptidoglycan biosynthesis